Organism: Olea europaea var. sylvestris
Source: Oeuropaea_sylvestrisCyc enzyme list, placed on PMN pathways by enzyme name (computationally predicted pathway/genome database)

Reactions in order:
1. D-ribose 5-phosphate + ATP => H+ + 5-phospho-α-D-ribose 1-diphosphate + AMP (EC 2.7.6.1)
   enzyme: ribose-phosphate diphosphokinase, encoded by Oeu001717.1, Oeu001718.2, Oeu005305.1, Oeu020928.1, Oeu056813.1, Oeu049179.1, Oeu009771.1, Oeu034865.1

Genes (8): Oeu001717.1, Oeu001718.2, Oeu005305.1, Oeu020928.1, Oeu056813.1, Oeu049179.1, Oeu009771.1, Oeu034865.1

This is the pathway PRPP biosynthesis

Identifier: PWY0-662
Synonyms: 5-phosphoribosyl 1-pyrophosphate biosynthesis
Pathway class: Sugar Phosphate Biosynthesis
Linked pathways: D-ribose 5-phosphate -> pentose phosphate pathway (non-oxidative branch) -> ribose phosphorylation
Evidence in the reference record: experimental

Summary (from the reference record of this pathway):
General background: Phosphoribosyl-α-1-diphosphate (PRPP) is the starting point for the de novo biosynthesis of purines (see DENOVOPURINE3-PWY, superpathway of purine nucleotides de novo biosynthesis I) and histidine biosynthesis and is the phosphoribosyl donor involved in the biosynthesis and salvage of pyrimidines (see UMP biosynthesis, pyrimidine salvage pathway) and tryptophan biosynthesis. Therefore PRPP synthases catalyzing PRPP are believed to be essential for all free living organisms [PMID 15820655]. PRPP may be synthesized from ribose 5-phosphate by PRPP synthase or, alternately, by the enzymes phosphopentomutase, ribose 1-phosphokinase (putative), and ribose 1,5-bisphosphokinase as shown in E. coli [PMID 12700258]. About the pathway: The PRPP synthases catalyzing the formation of PRPP from ribose 5-phosphate (RPP) can be divided into two classes. Class 1 comprises the 'classical' PRPP synthases requiring inorganic phosphate (Pi) for maximal activity. Class 2 is a recently discovered novel group of PRPP synthases which do not need Pi for activity, exhibit a low specificity for diphosphoryl donors and lack allosteric regulation [PMID 11278632] [PMID 11604537]. The genes encoding four isoforms of 5-phospho-D-ribosyl alpha-1-diphosphate synthase, i.e. PRPP synthases 1 to 4 have been identified in Arabidopsis thaliana and partially characterized. PRPP synthases 1 and 2 belong to the classic class I and reach maximal activity only when provided with Pi whereas PRPP synthases 3 and 4 were independent of Pi for activity [PMID 10082968]. The occurrence of those two classes of PRPP synthases in plants has been discussed as a functional redundancy that may support the PRPP formation over a wide range and more independent of intracellular Pi concentrations.
